MapMan bin: RNA processing > pre-mRNA splicing > U2-type-intron-specific major spliceosome > U2 small nuclear ribonucleoprotein particle (snRNP) > splicing factor 3B complex
Species: Populus trichocarpa
Database: MapMan bin assignment (PLAZA 5.0)
Identifier: 16.2.1.2.4
Parent bin: RNA processing > pre-mRNA splicing > U2-type-intron-specific major spliceosome > U2 small nuclear ribonucleoprotein particle (snRNP)
Child terms with annotated genes: RNA processing > pre-mRNA splicing > U2-type-intron-specific major spliceosome > U2 small nuclear ribonucleoprotein particle (snRNP) > splicing factor 3B complex > component SF3B1 (2); RNA processing > pre-mRNA splicing > U2-type-intron-specific major spliceosome > U2 small nuclear ribonucleoprotein particle (snRNP) > splicing factor 3B complex > component SF3B2 (2); RNA processing > pre-mRNA splicing > U2-type-intron-specific major spliceosome > U2 small nuclear ribonucleoprotein particle (snRNP) > splicing factor 3B complex > component SF3B3 (2); RNA processing > pre-mRNA splicing > U2-type-intron-specific major spliceosome > U2 small nuclear ribonucleoprotein particle (snRNP) > splicing factor 3B complex > component SF3B4 (2); RNA processing > pre-mRNA splicing > U2-type-intron-specific major spliceosome > U2 small nuclear ribonucleoprotein particle (snRNP) > splicing factor 3B complex > component SF3B5 (2); RNA processing > pre-mRNA splicing > U2-type-intron-specific major spliceosome > U2 small nuclear ribonucleoprotein particle (snRNP) > splicing factor 3B complex > component SF3B6 (2)

RNA processing > pre-mRNA splicing > U2-type-intron-specific major spliceosome > U2 small nuclear ribonucleoprotein particle (snRNP) > splicing factor 3B complex > component SF3B1 (2):
LOC7461262, LOC7461689

RNA processing > pre-mRNA splicing > U2-type-intron-specific major spliceosome > U2 small nuclear ribonucleoprotein particle (snRNP) > splicing factor 3B complex > component SF3B2 (2):
- LOC7485563 (uncharacterized LOC7485563)
- LOC7490813 (uncharacterized LOC7490813)

RNA processing > pre-mRNA splicing > U2-type-intron-specific major spliceosome > U2 small nuclear ribonucleoprotein particle (snRNP) > splicing factor 3B complex > component SF3B3 (2):
LOC7458613 LOC7457908

RNA processing > pre-mRNA splicing > U2-type-intron-specific major spliceosome > U2 small nuclear ribonucleoprotein particle (snRNP) > splicing factor 3B complex > component SF3B4 (2):
- Potri.005G125300
- LOC7473156 (uncharacterized LOC7473156)

RNA processing > pre-mRNA splicing > U2-type-intron-specific major spliceosome > U2 small nuclear ribonucleoprotein particle (snRNP) > splicing factor 3B complex > component SF3B5 (2):
- LOC7467542 (uncharacterized protein At4g14342)
- LOC7475394 (uncharacterized protein At4g14342)

RNA processing > pre-mRNA splicing > U2-type-intron-specific major spliceosome > U2 small nuclear ribonucleoprotein particle (snRNP) > splicing factor 3B complex > component SF3B6 (2):
LOC7454882 LOC7463876
